# Protein processing in endoplasmic reticulum - Anoplopoma fimbria (sablefish)
KEGG pathway afb04141
Organism: Anoplopoma fimbria (sablefish) (Eukaryotes > Animals > Fishes > other Teleostei)
The steps and any description are KEGG's general ones. This genome's genes are matched to them by orthology.
Class: Genetic Information Processing > Folding, sorting and degradation

[Interactions and regulation (reference wiring, genes placed by orthology)]
Key: -> activation, -| inhibition, => induced expression, =| repressed expression, --- binding, -+- dissociation, ..> indirect effect, -/- lost interaction, ... state change.
sec13/sec31b/sec31a --- sec23b group (sec23b, sec23a, sec24b, sec24c, sec24d, sec24a, si:dkey-13n15.2); sar1ab/sar1b/129115407 [SAR1]
preb -> sar1ab/sar1b/129115407 [SAR1]
ero1a/ero1b -> p4hb group (p4hb, pdia4, pdia6, txndc5)
bcap31 --- the complex of ssr1 group (ssr1, ssr2, ssr3, ssr4, 129105703 [SSR1]) + sec61b group (sec61b, sec61g, 129105216 [SEC61A], 129105227 [SEC61A])
svip -| ubxn1 group (ubxn1, ubxn4, ubxn2a, ubxn6, nsfl1c); nploc4
svip --- vcp/zgc:136908
ubxn1 group --- vcp/zgc:136908
nploc4 --- vcp/zgc:136908; ufd1l
eif2ak3 -> eif2s1b (phosphorylation)
eif2ak3 -> nfe2/nfe2l2a
eif2s1b -> atf4a/atf4b
atf4a/atf4b -> ddit3
ddit3 -| bcl2b
nfe2/nfe2l2a -> ddit3
wfs1b/wfs1a -| atf6/atf6b
atf6/atf6b -> ddit3
ern2/129099166 [ERN1] -> traf2b/129101424 [TRAF2]; xbp1
traf2b/129101424 [TRAF2] -> map3k5/si:ch211-1i11.3
map3k5/si:ch211-1i11.3 -> map2k7
map2k7 -> mapk9 group (mapk9, mapk8b, mapk8a, mapk10)
xbp1 -> ddit3
bcl2b -| 129098058 [BAX]/129098304 [BAX]/zgc:153993
129098058 [BAX]/129098304 [BAX]/zgc:153993 -> capn1 group (capn1, capn1b, 129092325 [CAPN1], 129103564 [CAPN1], 129114076 [CAPN1], 129092103 [CAPN2], 129092104 [CAPN2], 129095536 [CAPN2], 129095538 [CAPN2], 129095695 [CAPN2])

[Genes]
ost4 (129107140): dolichyl-diphosphooligosaccharide---protein glycosyltransferase subunit 4 [K00730]
mogs (129095554): mannosyl-oligosaccharide glucosidase [K01228; EC 3.2.1.106]
man1a2 (129104623): mannosyl-oligosaccharide 1,2-alpha-mannosidase IB [K01230; EC 3.2.1.113]
man1a1 (129106930): mannosyl-oligosaccharide 1,2-alpha-mannosidase IA [K01230; EC 3.2.1.113]
129109628: LOW QUALITY PROTEIN: mannosyl-oligosaccharide 1,2-alpha-mannosidase IA [K01230; EC 3.2.1.113]
129092325: calpain-1 catalytic subunit-like [K01367; EC 3.4.22.52]
capn1 (129093021): calpain-1 catalytic subunit [K01367; EC 3.4.22.52]
capn1b (129095696): calpain-1 catalytic subunit b [K01367; EC 3.4.22.52]
129103564: calpain-1 catalytic subunit-like [K01367; EC 3.4.22.52]
129114076: calpain-9-like [K01367; EC 3.4.22.52]
ngly1 (129097314): peptide-N(4)-(N-acetyl-beta- glucosaminyl)asparagine amidase [K01456; EC 3.5.1.52]
129098058: apoptosis regulator BAX-like [K02159]
129098304: apoptosis regulator BAX-like [K02159]
zgc:153993 (129102887): apoptosis regulator BAX [K02159]
bcl2b (129117031): LOW QUALITY PROTEIN: apoptosis regulator Bcl-2 [K02161]
skp1 (129113445): S-phase kinase-associated protein 1 [K03094]
129101424: LOW QUALITY PROTEIN: TNF receptor-associated factor 2-like [K03173; EC 2.3.2.27]
traf2b (129102855): TNF receptor-associated factor 2 [K03173; EC 2.3.2.27]
eif2s1b (129107079): eukaryotic translation initiation factor 2 subunit 1b [K03237]
hspa8b (129089608): heat shock protein family A (Hsp70) member 8b [K03283]
129099116: LOW QUALITY PROTEIN: heat shock 70 kDa protein 1-like [K03283]
129099117: heat shock 70 kDa protein 1-like [K03283]
hspa1b (129100425): heat shock 70 kDa protein-like [K03283]
hsc70 (129110116): heat shock cognate 71 kDa protein [K03283]
hspa8 (129113380): LOW QUALITY PROTEIN: heat shock cognate 71 kDa protein [K03283]
129110735: cullin 1 [K03347]
129092103: calpain-2 catalytic subunit-like [K03853; EC 3.4.22.53]
129092104: calpain-2 catalytic subunit-like [K03853; EC 3.4.22.53]
129095536: calpain-2 catalytic subunit-like [K03853; EC 3.4.22.53]
129095538: LOW QUALITY PROTEIN: calpain-2 catalytic subunit-like [K03853; EC 3.4.22.53]
129095695: calpain-2 catalytic subunit-like [K03853; EC 3.4.22.53]
rbx1 (129098657): E3 ubiquitin-protein ligase RBX1 [K03868; EC 2.3.2.32]
hsp90aa1.2 (129106853): heat shock protein 90, alpha (cytosolic), class A member 1, tandem duplicate 2 isoform X1 [K04079]
hsp90aa1.1 (129106854): heat shock protein HSP 90-alpha 1 [K04079]
hsp90ab1 (129107467): heat shock protein HSP 90-beta [K04079]
atf4a (129095379): cyclic AMP-dependent transcription factor ATF-4 [K04374]
atf4b (129098644): activating transcription factor 4b [K04374]
map3k5 (129107095): mitogen-activated protein kinase kinase kinase 5 isoform X1 [K04426; EC 2.7.11.25]
si:ch211-1i11.3 (129109066): mitogen-activated protein kinase kinase kinase 5 [K04426; EC 2.7.11.25]
map2k7 (129095918): dual specificity mitogen-activated protein kinase kinase 7 [K04431; EC 2.7.12.2]
mapk9 (129089642): mitogen-activated protein kinase 9 isoform X1 [K04440; EC 2.7.11.24]
mapk8b (129091736): LOW QUALITY PROTEIN: mitogen-activated protein kinase 8 [K04440; EC 2.7.11.24]
mapk8a (129092535): mitogen-activated protein kinase 8 isoform X1 [K04440; EC 2.7.11.24]
mapk10 (129102708): mitogen-activated protein kinase 10 isoform X1 [K04440; EC 2.7.11.24]
ddit3 (129105764): DNA damage-inducible transcript 3 protein [K04452]
129096745: ubiquilin-4-like [K04523]
129101797: ubiquilin-1-like [K04523]
ubqln4 (129109447): ubiquilin-4 [K04523]
ube2j2 (129105752): ubiquitin-conjugating enzyme E2 J2 [K04554; EC 2.3.2.23]
129104533: ubiquitin-conjugating enzyme E2 G2-like [K04555; EC 2.3.2.23]
129116414: ubiquitin-conjugating enzyme E2 G2 [K04555; EC 2.3.2.23]
prkn (129092676): LOW QUALITY PROTEIN: E3 ubiquitin-protein ligase parkin [K04556; EC 2.3.2.31]
129116199: LOW QUALITY PROTEIN: E3 ubiquitin-protein ligase parkin-like [K04556; EC 2.3.2.31]
129116200: E3 ubiquitin-protein ligase parkin-like [K04556; EC 2.3.2.31]
ssr4 (129099444): translocon-associated protein subunit delta [K04571]
ganabb (129089985): neutral alpha-glucosidase AB isoform X1 [K05546; EC 3.2.1.207]
nfe2 (129099223): transcription factor NF-E2 45 kDa subunit [K05638]
nfe2l2a (129104238): nuclear factor erythroid 2-related factor 2a [K05638]
ube2d2 (129089694): ubiquitin-conjugating enzyme E2 D2 [K06689; EC 2.3.2.23]
129089715: ubiquitin-conjugating enzyme E2-17 kDa-like [K06689; EC 2.3.2.23]
129091974: ubiquitin-conjugating enzyme E2 2-like [K06689; EC 2.3.2.23]
129091975: ubiquitin-conjugating enzyme E2-17 kDa-like [K06689; EC 2.3.2.23]
ube2d1b (129093232): ubiquitin-conjugating enzyme E2 D1b isoform X1 [K06689; EC 2.3.2.23]
ube2d4 (129100757): ubiquitin-conjugating enzyme E2 D4 [K06689; EC 2.3.2.23]
129103272: ubiquitin-conjugating enzyme E2 D2-like [K06689; EC 2.3.2.23]
129097297: dolichyl-diphosphooligosaccharide--protein glycosyltransferase subunit STT3B [K07151; EC 2.4.99.18]
129109289: dolichyl-diphosphooligosaccharide--protein glycosyltransferase subunit STT3B-like [K07151; EC 2.4.99.18]
stt3a (129113127): dolichyl-diphosphooligosaccharide--protein glycosyltransferase subunit STT3A [K07151; EC 2.4.99.18]
sec61g (129110531): protein transport protein Sec61 subunit gamma [K07342]
mbtps2 (129110747): membrane-bound transcription factor site-2 protease [K07765; EC 3.4.24.85]
sar1ab (129092400): secretion associated, Ras related GTPase 1Ab [K07953; EC 3.6.5.-]
sar1b (129113640): GTP-binding protein SAR1b [K07953; EC 3.6.5.-]
129115407: GTP-binding protein SAR1b-like [K07953; EC 3.6.5.-]
canx (129090034): calnexin [K08054]
129096871: protein disulfide-isomerase A3-like isoform X1 [K08056; EC 5.3.4.1]
pdia3 (129108640): protein disulfide-isomerase A3 [K08056; EC 5.3.4.1]
129089039: LOW QUALITY PROTEIN: calreticulin-like [K08057]
calr (129094284): calreticulin [K08057]
calr3b (129111966): calreticulin 3b [K08057]
129093422: protein kinase C substrate 80K-H [K08288]
prkcsh (129098490): protein kinase C substrate 80K-H [K08288]
mbtps1 (129108006): membrane-bound transcription factor site-1 protease [K08653; EC 3.4.21.112]
ern2 (129095542): serine/threonine-protein kinase/endoribonuclease IRE1 isoform X1 [K08852; EC 2.7.11.1, 3.1.26.-]
129099166: LOW QUALITY PROTEIN: serine/threonine-protein kinase/endoribonuclease IRE1-like [K08852; EC 2.7.11.1, 3.1.26.-]
eif2ak3 (129103062): LOW QUALITY PROTEIN: eukaryotic translation initiation factor 2-alpha kinase 3 [K08860; EC 2.7.11.1]
xbp1 (129101131): LOW QUALITY PROTEIN: X-box-binding protein 1 [K09027]
atf6b (129096853): LOW QUALITY PROTEIN: cyclic AMP-dependent transcription factor ATF-6 beta [K09049]
atf6 (129094364): cyclic AMP-dependent transcription factor ATF-6 alpha [K09054]
sec61b (129109821): protein transport protein Sec61 subunit beta [K09481]
hspa4l (129103371): heat shock protein 110kDa [K09485]
hyou1 (129113438): hypoxia up-regulated 1 [K09486]
hsp90b1 (129108410): endoplasmin [K09487]
hspa5 (129102232): endoplasmic reticulum chaperone BiP [K09490; EC 5.6.1.10]
dnaja1 (129095935): dnaJ homolog subfamily A member 1 [K09502]
dnaja2a (129101379): DnaJ homolog subfamily A member 2 [K09503]
dnaja2b (129108178): DnaJ homolog subfamily A member 2 [K09503]
dnajb1b (129095883): DnaJ homolog subfamily B member 1 [K09507]
dnajb1a (129098878): DnaJ homolog subfamily B member 1 [K09507]
dnajb2 (129104160): DnaJ homolog subfamily B member 2 [K09508]
dnajb11 (129104607): DnaJ homolog subfamily B member 11 [K09517]
dnajb12b (129091558): DnaJ homolog subfamily B member 12 [K09518]
dnajb12a (129092409): DnaJ homolog subfamily B member 12 [K09518]
dnajc1 (129089085): DnaJ homolog subfamily C member 1 [K09521]
dnajc3b (129093327): DnaJ homolog subfamily C member 3 [K09523]
dnajc3a (129104186): DnaJ homolog subfamily C member 3 [K09523]
129099560: DnaJ homolog subfamily C member 5 [K09525]
dnajc5aa (129099949): DnaJ homolog subfamily C member 5 [K09525]
dnajc5gb (129103309): DnaJ homolog subfamily C member 5 [K09525]
dnajc5ga (129107090): DnaJ homolog subfamily C member 5 [K09525]
129116806: DnaJ homolog subfamily C member 5 [K09525]
dnajc10 (129104617): dnaJ homolog subfamily C member 10 [K09530; EC 1.8.4.-]
sec63 (129107364): translocation protein SEC63 [K09540]
cryaa (129111943): crystallin, alpha A [K09541]
hspb6 (129110168): heat shock protein beta-6 [K09542]
129113432: alpha-crystallin A chain-like [K09542]
bag1 (129111981): BAG family molecular chaperone regulator 1 [K09555]
bag2 (129092564): BCL2-associated athanogene 2 [K09556]
stub1 (129091166): E3 ubiquitin-protein ligase CHIP [K09561; EC 2.3.2.27]
hspbp1 (129098071): hsp70-interacting protein [K09562]
p4hb (129096131): protein disulfide-isomerase [K09580; EC 5.3.4.1]
pdia4 (129110502): protein disulfide-isomerase A4 [K09582; EC 5.3.4.1]
pdia6 (129106927): protein disulfide-isomerase A6 isoform X1 [K09584; EC 5.3.4.1]
lman1 (129102135): protein ERGIC-53 [K10080]
lman2 (129089872): vesicular integral-membrane protein VIP36 [K10082]
edem1 (129106143): ER degradation enhancer, mannosidase alpha-like 1 [K10084]
edem2 (129100104): ER degradation enhancer, mannosidase alpha-like 2 [K10085]
edem3 (129094561): ER degradation enhancer, mannosidase alpha-like 3 [K10086]
si:ch211-282j22.3 (129102099): ER degradation enhancer, mannosidase alpha-like 3 [K10086]
os9 (129105675): protein OS-9 [K10088]
fbxo2 (129106099): F-box protein 2 [K10099]
129100361: F-box protein 6 [K10100]
129100992: ubiquitin-conjugating enzyme E2 G1-like [K10575; EC 2.3.2.23]
129102572: ubiquitin-conjugating enzyme E2 G1-like [K10575; EC 2.3.2.23]
ube2g1a (129113411): ubiquitin-conjugating enzyme E2 G1a [K10575; EC 2.3.2.23]
129106786: LOW QUALITY PROTEIN: ubiquitin-conjugating enzyme E2 J1-like [K10578; EC 2.3.2.23]
ube4b (129099753): ubiquitin conjugation factor E4 B isoform X1 [K10597; EC 2.3.2.27]
syvn1 (129089980): E3 ubiquitin-protein ligase synoviolin [K10601; EC 2.3.2.27]
129104561: E3 ubiquitin-protein ligase AMFR-like [K10636; EC 2.3.2.36]
129094458: E3 ubiquitin-protein ligase MARCHF6-like isoform X1 [K10661; EC 2.3.2.27]
129110493: LOW QUALITY PROTEIN: E3 ubiquitin-protein ligase MARCHF6-like [K10661; EC 2.3.2.27]
rnf5 (129097145): E3 ubiquitin-protein ligase RNF5 [K10666; EC 2.3.2.27]
rnf185 (129102516): E3 ubiquitin-protein ligase RNF185 [K10666; EC 2.3.2.27]
rad23ab (129089038): UV excision repair protein RAD23 [K10839]
rad23aa (129098113): UV excision repair protein RAD23 [K10839]
rad23b (129102310): UV excision repair protein RAD23 [K10839]
ero1a (129100960): ERO1-like protein alpha [K10950; EC 1.8.4.-]
129105216: protein transport protein Sec61 subunit alpha [K10956]
129105227: protein transport protein Sec61 subunit alpha-like 1 [K10956]
ero1b (129095583): ERO1-like protein beta [K10976; EC 1.8.4.-]
derl1 (129110280): Derlin-1 [K11519]
uggt1 (129103505): UDP-glucose:glycoprotein glucosyltransferase [K11718; EC 2.4.1.-]
uggt2 (129104185): UDP-glucose:glycoprotein glucosyltransferase [K11718; EC 2.4.1.-]
atxn3 (129103362): ataxin-3 [K11863; EC 3.4.22.-]
sec62 (129089133): translocation protein SEC62 [K12275]
rpn1 (129105727): dolichyl-diphosphooligosaccharide--protein glycosyltransferase subunit 1 [K12666]
rpn2 (129105370): dolichyl-diphosphooligosaccharide--protein glycosyltransferase subunit 2 [K12667]
dad1 (129113128): dolichyl-diphosphooligosaccharide--protein glycosyltransferase subunit DAD1 [K12668]
ddost (129099884): dolichyl-diphosphooligosaccharide--protein glycosyltransferase 48 kDa subunit [K12670]
129105703: translocon-associated protein subunit alpha-like [K13249]
ssr1 (129110652): translocon-associated protein subunit alpha [K13249]
ssr2 (129097217): translocon-associated protein subunit beta isoform X1 [K13250]
ssr3 (129091076): translocon-associated protein subunit gamma [K13251]
zgc:136908 (129095894): transitional endoplasmic reticulum ATPase [K13525]
vcp (129101816): transitional endoplasmic reticulum ATPase [K13525]
yod1 (129106157): ubiquitin thioesterase OTU1 [K13719; EC 3.1.2.-]
txndc5 (129110482): thioredoxin domain-containing protein 5 [K13984; EC 5.3.4.1]
129101017: Derlin-2/3 [K13989]
derl2 (129102046): Derlin-2/3 [K13989]
ckap4 (129112662): cytoskeleton-associated protein 4 [K13999]
rrbp1a (129092503): ribosome-binding protein 1 [K14000]
rrbp1b (129095728): ribosome-binding protein 1 [K14000]
sil1 (129090133): nucleotide exchange factor SIL1 [K14001]
preb (129110262): prolactin regulatory element-binding protein isoform X1 [K14003]
sec13 (129105695): protein SEC13 homolog [K14004]
sec31b (129091066): protein transport protein Sec31A [K14005]
sec31a (129102013): protein transport protein Sec31A [K14005]
sec23b (129095351): protein transport protein Sec23B [K14006]
sec23a (129103535): protein transport protein Sec23A [K14006]
sec24b (129090043): protein transport protein Sec24B isoform X1 [K14007]
sec24c (129090951): LOW QUALITY PROTEIN: protein transport protein Sec24C [K14007]
sec24d (129093514): protein transport protein Sec24D [K14007]
si:dkey-13n15.2 (129101593): LOW QUALITY PROTEIN: protein transport protein Sec24C [K14007]
sec24a (129113506): LOW QUALITY PROTEIN: protein transport protein Sec24A [K14007]
erlec1 (129092460): endoplasmic reticulum lectin 1 [K14008]
bcap31 (129100329): B-cell receptor-associated protein 31 [K14009]
zgc:113278 (129099689): translocating chain-associated membrane protein 1 [K14010]
tram1 (129110545): translocating chain-associated membrane protein 1 [K14010]
ubxn6 (129094596): UBX domain-containing protein 6 [K14011]
nsfl1c (129099856): NSFL1 cofactor p47 [K14012]
svip (129108569): small VCP/p97-interacting protein [K14014]
nploc4 (129091169): nuclear protein localization protein 4 [K14015]
ufd1l (129101058): ubiquitin fusion degradation protein 1 [K14016]
plaa (129093364): phospholipase A-2-activating protein [K14018]
wfs1b (129089659): wolfamin [K14020]
wfs1a (129095746): wolfamin [K14020]
selenos (129106979): selenoprotein S [K14025]
sel1l (129106881): SEL1 protein [K14026]
magt1 (129090111): magnesium transporter protein 1 isoform X1 [K19478]
tusc3 (129095455): tumor suppressor candidate 3 [K19478]
man1b1b (129101119): mannosidase, alpha, class 1B, member 1b isoform X1 [K23741; EC 3.2.1.209]
man1b1a (129102477): endoplasmic reticulum mannosyl-oligosaccharide 1,2-alpha-mannosidase [K23741; EC 3.2.1.209]
ubxn1 (129090137): UBX domain-containing protein 1/4 [K24348]
ubxn4 (129104330): UBX domain-containing protein 1/4 [K24348]
ubxn2a (129107413): UBX domain-containing protein 2A [K24349]
ostc (129093387): oligosaccharyltransferase complex subunit ostc [K26501]
tmem258 (129108201): transmembrane protein 258 [K26502]
krtcap2 (129109893): keratinocyte-associated protein 2 [K28202]
